Gut microbiome atlas model msp_0523: Nitrogen metabolism
Organism: unclassified Alistipes (metagenomic species pangenome msp_0523)
5 reactions.
The model file names no subsystems; reactions are grouped by the subsystem or pathway that their identifiers have in BiGG, VMH, KEGG or MetaCyc, so a group may be only a fragment of its pathway.

- NADH + 2 H+ + Hydroxylamine -> H2O + NAD + NH3 in the cytosol. Ammonia:(acceptor) oxidoreductase (EC 1.7.1.10, 1.7.99.1), no gene assigned.
- 2 H2O + R-CN <-> NH3 + Carboxylic acid in the cytosol. Nitrile aminohydrolase (EC 3.5.5.1, 3.5.5.2, 3.5.5.5, 3.5.5.7), no gene assigned.
- ADP + Carbamoylphosphate -> ATP + H+ + Carbamate in the cytosol. ATP:carbamate phosphotransferase (EC 2.7.2.2), no gene assigned.
- 16 H2O + 16 ATP + N2 + 8 Reducedferredoxin <-> 16 ADP + 16 Phosphate + 2 NH3 + 6 H+ + 8 Oxidizedferredoxin + H2 in the cytosol. reduced ferredoxin:dinitrogen oxidoreductase (ATP-hydrolysing) (EC 1.18.6.1), no gene assigned.
- O2 + FMNH2 + Ethylnitronate -> H2O + FMN + Acetaldehyde + Nitrite in the cytosol. ethylnitronate:oxygen 2-oxidoreductase (nitrite-forming) (EC 1.13.12.16), no gene assigned.